A KEGG organism pathway
Organism: Methylobacterium durans (Prokaryotes > Bacteria > Alphaproteobacteria > Methylobacterium)
Genes are placed on KEGG's reference pathway by orthology. The organism may not use every step.

Reaction sequence 1 (genes listed for only part of it)
(1) D-Erythrose 4-phosphate <=> 4-Phospho-D-erythronate. Reaction R01825. No gene is listed for this step.
(2) 4-Phospho-D-erythronate <=> 2-Oxo-3-hydroxy-4-phosphobutanoate. Reaction R04210. No gene is listed for this step.
(3) 2-Oxo-3-hydroxy-4-phosphobutanoate <=> O-Phospho-4-hydroxy-L-threonine. O-Phospho-4-hydroxy-L-threonine + 2-Oxoglutarate <=> 2-Oxo-3-hydroxy-4-phosphobutanoate + L-Glutamate (R05085, EC 2.6.1.52). Catalysed by phosphoserine aminotransferase: DK389_00705.
(4) O-Phospho-4-hydroxy-L-threonine => 2-Amino-3-oxo-4-phosphonooxybutyrate. O-Phospho-4-hydroxy-L-threonine + NAD+ <=> 2-Amino-3-oxo-4-phosphonooxybutyrate + NADH + H+ (R05681, EC 1.1.1.262). Catalysed by 4-hydroxythreonine-4-phosphate dehydrogenase: DK389_17430.
(5) 2-Amino-3-oxo-4-phosphonooxybutyrate => 3-Amino-2-oxopropyl phosphate. 2-Amino-3-oxo-4-phosphonooxybutyrate <=> 3-Amino-2-oxopropyl phosphate + CO2 (R07406, EC 1.1.1.262). Catalysed by 4-hydroxythreonine-4-phosphate dehydrogenase: DK389_17430.
(6) 3-Amino-2-oxopropyl phosphate => Pyridoxine phosphate. 3-Amino-2-oxopropyl phosphate + 1-Deoxy-D-xylulose 5-phosphate <=> Pyridoxine phosphate + Orthophosphate + 2 H2O (R05838, EC 2.6.99.2). Catalysed by pyridoxine 5-phosphate synthase: DK389_16590.
(7) Pyridoxine phosphate => Pyridoxal phosphate. Pyridoxine phosphate + Oxygen <=> Hydrogen peroxide + Pyridoxal phosphate (R00278, EC 1.4.3.5). Catalysed by pyridoxamine 5'-phosphate oxidase: pdxH (DK389_20180).

Further reactions
O-Phospho-4-hydroxy-L-threonine => 4-Hydroxy-L-threonine. O-Phospho-4-hydroxy-L-threonine + H2O <=> 4-Hydroxy-L-threonine + Orthophosphate (R05086, EC 4.2.3.1). Catalysed by threonine synthase: DK389_00270.
Pyridoxine <=> Pyridoxal. Pyridoxine + NADP+ <=> Pyridoxal + NADPH + H+ (R01708, EC 1.1.1.65). Catalysed by pyridoxine 4-dehydrogenase: DK389_03295, DK389_26150.
Pyridoxal => Pyridoxal phosphate. ATP + Pyridoxal <=> ADP + Pyridoxal phosphate (R00174, EC 2.7.1.35). Catalysed by pyridoxine kinase: DK389_10145.
Pyridoxine <=> Pyridoxal. Pyridoxine + Oxygen <=> Pyridoxal + Hydrogen peroxide (R01711, EC 1.4.3.5). Catalysed by pyridoxamine 5'-phosphate oxidase: pdxH.
Pyridoxine => Pyridoxine phosphate. ATP + Pyridoxine <=> ADP + Pyridoxine phosphate (R01909, EC 2.7.1.35). Catalysed by pyridoxine kinase: DK389_10145.
Pyridoxamine phosphate => Pyridoxal phosphate. Pyridoxamine phosphate + H2O + Oxygen <=> Pyridoxal phosphate + Ammonia + Hydrogen peroxide (R00277, EC 1.4.3.5). Catalysed by pyridoxamine 5'-phosphate oxidase: pdxH.
Pyridoxamine <=> Pyridoxal. Pyridoxamine + H2O + Oxygen <=> Pyridoxal + Ammonia + Hydrogen peroxide (R01710, EC 1.4.3.5). Catalysed by pyridoxamine 5'-phosphate oxidase: pdxH.
Pyridoxamine => Pyridoxamine phosphate. ATP + Pyridoxamine <=> ADP + Pyridoxamine phosphate (R02493, EC 2.7.1.35). Catalysed by pyridoxine kinase: DK389_10145.

This pathway is Vitamin B6 metabolism - Methylobacterium durans.
KEGG pathway mets00750
Class: Metabolism > Metabolism of cofactors and vitamins
